Sec pathway in Halorarius litoreus BND22

Genome GCF_024362405.1 (Euryarchaeota); 4 of 9 orthologous groups present.

- SecY, Preprotein translocase subunit SecY (COG0201): NL126_RS12530 (WP_255195214.1, 493 aa)
- Srp, Signal recognition particle GTPase Srp/Ffh (COG0541): NL126_RS08095 (WP_255198416.1, 461 aa)
- FtsY, Signal recognition particle GTPase FtsY (COG0552): NL126_RS08110 (WP_255198419.1, 360 aa)
- Oxa1, Archaeal membrane insertase Oxa1/YidC (COG1422): NL126_RS13430 (WP_255195387.1, 291 aa)
Not found in this genome: SecA (COG0653), SecB (COG1952), SecE (COG0690), SecG (COG1314), YidC (COG0706)
